Nucleotide interconversion in Enterococcus faecalis ERR2230123
Subsystem of AGORA2 Enterococcus faecalis ERR2230123, a genome-scale metabolic model of Enterococcus faecalis ERR2230123, version 2.01. It holds 61 reactions and 30 genes.

reaction | equation | compartment | EC | gene rule | PMID
23PDE2: 2,3-Cyclic UMP 3-nucleotidohydrolase | 2,3-cyclic UMP(1-) + H2O => 3-UMP(2-) + H+ | cytosol | 3.1.4.16 | ERR2230123.contigs.RAST.CDS.1627 or ERR2230123.contigs.RAST.CDS.112 | -
23PDE4: 2,3-Cyclic CMP 3-nucleotidohydrolase | 2,3-Cyclic CMP + H2O => 3-cmp + H+ | cytosol | 3.1.4.16 | ERR2230123.contigs.RAST.CDS.112 or ERR2230123.contigs.RAST.CDS.1627 | -
23PDE7: 2,3-Cyclic AMP 3-nucleotidohydrolase | 2,3-Cyclic AMP + H2O => 3-AMP(2-) + H+ | cytosol | 3.1.4.16 | ERR2230123.contigs.RAST.CDS.112 or ERR2230123.contigs.RAST.CDS.1627 | -
23PDE9: 2,3-Cyclic GMP 3-nucleotidohydrolase | 2,3-Cyclic GMP + H2O => 3-GMP + H+ | cytosol | 3.1.4.16 | ERR2230123.contigs.RAST.CDS.112 or ERR2230123.contigs.RAST.CDS.1627 | -
ADK1: Adenylate Kinase | AMP + ATP <=> 2 ADP | cytosol | 2.7.4.3 | ERR2230123.contigs.RAST.CDS.303 | -
ADK2: adenylate kinase (Inorganic triphosphate) | AMP + triphosphate(5-) <=> ADP + Diphosphate | cytosol | 2.7.4.3 | ERR2230123.contigs.RAST.CDS.303 | -
ADNCYC: Adenylate Cyclase | ATP => 3,5-cyclic AMP(1-) + Diphosphate | cytosol | 4.6.1.1 | ERR2230123.contigs.RAST.CDS.2787 or ERR2230123.contigs.RAST.CDS.2787 | -
ADPRDP: ADPribose Diphosphatase | ADPribose + H2O => AMP + 2 H+ + alpha-D-Ribose 5-phosphate | cytosol | 3.6.1.13 | ERR2230123.contigs.RAST.CDS.1169 | -
BPNT: 3, 5-Bisphosphate Nucleotidase | H2O + adenosine 3,5-bismonophosphate(4-) => AMP + phosphate | cytosol | 3.1.3.7, 3.1.3.97 | - | -
CYTDK1: ATPcytidine 5-Phosphotransferase | ATP + Cytidine => ADP + CMP + H+ | cytosol | 2.7.1.213, 2.7.1.48 | ERR2230123.contigs.RAST.CDS.626 | -
CYTDK2: cytidine kinase (GTP) | Cytidine + GTP => CMP + GDP + H+ | cytosol | 2.7.1.213, 2.7.1.48 | ERR2230123.contigs.RAST.CDS.626 | -
CYTK1: Cytidylate Kinase (CMP) | ATP + CMP <=> ADP + CDP | cytosol | 2.7.4.14, 2.7.4.25 | ERR2230123.contigs.RAST.CDS.2245 | -
NDPK3: Nucleoside-Diphosphate Kinase (ATP:CDP) | ATP + CDP <=> ADP + CTP | cytosol | 2.7.4.6 | ERR2230123.contigs.RAST.CDS.2440 | -
RNTR3: ribonucleoside-triphosphate reductase (CTP) | CTP + Reduced thioredoxin => dCTP + H2O + Oxidized thioredoxin | cytosol | 1.17.4.2 | ERR2230123.contigs.RAST.CDS.1117 | -
NDPK7: Nucleoside-Diphosphate Kinase (ATP:dCDP) | ATP + dCDP <=> ADP + dCTP | cytosol | 2.7.4.6 | ERR2230123.contigs.RAST.CDS.2440 | -
RNDR3: Ribonucleoside-Diphosphate Reductase (CDP) | CDP + Reduced thioredoxin => dCDP + H2O + Oxidized thioredoxin | cytosol | 1.17.4.1 | ERR2230123.contigs.RAST.CDS.1391 and (ERR2230123.contigs.RAST.CDS.1389 or ERR2230123.contigs.RAST.CDS.2305) and ERR2230123.contigs.RAST.CDS.1390 | -
CYTK2: Cytidylate Kinase (dCMP) | ATP + dCMP <=> ADP + dCDP | cytosol | 2.7.4.13, 2.7.4.14, 2.7.4.25 | ERR2230123.contigs.RAST.CDS.2245 | -
DURIK1: Deoxyuridine Kinase (ATP:Deoxyuridine) | ATP + Deoxyuridine => ADP + dUMP + H+ | cytosol | 2.7.1.145, 2.7.1.21 | ERR2230123.contigs.RAST.CDS.2683 | -
TMDS: Thymidylate Synthase | dUMP + 5,10-Methylenetetrahydrofolate => 7,8-Dihydrofolate + dTMP | cytosol | 2.1.1.45 | ERR2230123.contigs.RAST.CDS.2217 | -
DTMPK: DTMP Kinase | ATP + dTMP => ADP + dTDP | cytosol | 2.7.4.12, 2.7.4.13, 2.7.4.9 | ERR2230123.contigs.RAST.CDS.1107 | -
NDPK4: Nucleoside-Diphosphate Kinase (ATP:dTDP) | ATP + dTDP <=> ADP + dTTP | cytosol | 2.7.4.6 | ERR2230123.contigs.RAST.CDS.2440 | -
DURIPP: Deoxyuridine Phosphorylase | Deoxyuridine + phosphate <=> 2-Deoxy-D-ribose 1-phosphate + uracil | cytosol | 2.4.2.1, 2.4.2.2, 2.4.2.3, 2.4.2.4 | (ERR2230123.contigs.RAST.CDS.264 or ERR2230123.contigs.RAST.CDS.265) or ERR2230123.contigs.RAST.CDS.254 | -
GK1: Guanylate Kinase (GMP:ATP) | ATP + GMP <=> ADP + GDP | cytosol | 2.7.4.8 | ERR2230123.contigs.RAST.CDS.2720 or ERR2230123.contigs.RAST.CDS.2468 | -
GMPR: GMP Reductase | GMP + 2 H+ + NADPH => IMP + NADP+ + Ammonium | cytosol | 1.7.1.7 | ERR2230123.contigs.RAST.CDS.2607 | -
ADSS: Adenylosuccinate Synthase | L-aspartate + GTP + IMP => N6-(1,2-Dicarboxyethyl)-AMP + GDP + 2 H+ + phosphate | cytosol | 6.3.4.4 | ERR2230123.contigs.RAST.CDS.1584 | -
IMPD: IMP Dehydrogenase | H2O + IMP + NAD+ => H+ + NADH + Xanthosine 5-phosphate | cytosol | 1.1.1.205 | ERR2230123.contigs.RAST.CDS.1533 | -
NTD10: 5-Nucleotidase (XMP) | H2O + Xanthosine 5-phosphate => phosphate + xanthosine | cytosol | 3.1.3.5 | ERR2230123.contigs.RAST.CDS.1627 | -
PUNP7: Purine-Nucleoside Phosphorylase (Xanthosine) | phosphate + xanthosine <=> alpha-D-Ribose 1-phosphate + Xanthine | cytosol | 2.4.2.-, 2.4.2.1 | ERR2230123.contigs.RAST.CDS.264 or ERR2230123.contigs.RAST.CDS.265 | -
PUNP1: Purine-Nucleoside Phosphorylase (Adenosine) | Adenosine + phosphate <=> Adenine + alpha-D-Ribose 1-phosphate | cytosol | 2.4.2.1 | ERR2230123.contigs.RAST.CDS.265 or ERR2230123.contigs.RAST.CDS.264 | -
ADD: adenine deaminase | Adenine + H2O + H+ => Hypoxanthine + Ammonium | cytosol | 3.5.4.2 | ERR2230123.contigs.RAST.CDS.1973 | -
HXAND: hypoxanthine dehydrogenase | H2O + Hypoxanthine + NAD+ => H+ + NADH + Xanthine | cytosol | 1.17.1.4 | ERR2230123.contigs.RAST.CDS.2697 or ERR2230123.contigs.RAST.CDS.2697 | -
XTSNH: Xanthosine hydrolase | H2O + xanthosine => D-ribose + Xanthine | cytosol | 3.2.2.8 | ERR2230123.contigs.RAST.CDS.748 | -
INSH: Inosine hydrolase | H2O + Inosine => Hypoxanthine + D-ribose | cytosol | 3.2.2.8 | ERR2230123.contigs.RAST.CDS.748 | -
NDPK1: Nucleoside-Diphosphate Kinase (ATP:GDP) | ATP + GDP <=> ADP + GTP | cytosol | 2.7.4.6 | ERR2230123.contigs.RAST.CDS.2440 | -
NDPK2: Nucleoside-Diphosphate Kinase (ATP:UDP) | ATP + UDP <=> ADP + UTP | cytosol | 2.7.4.6 | ERR2230123.contigs.RAST.CDS.2440 | -
CTPS1: CTP Synthase (NH3) | ATP + Ammonium + UTP => ADP + CTP + 2 H+ + phosphate | cytosol | 6.3.4.2 | ERR2230123.contigs.RAST.CDS.1904 | -
CYTDK4: UTPcytidine 5-phosphotransferase | Cytidine + UTP => CMP + H+ + UDP | cytosol | 2.7.1.48 | ERR2230123.contigs.RAST.CDS.626 | -
RNTR4: ribonucleoside-triphosphate reductase (UTP) | Reduced thioredoxin + UTP => dUTP + H2O + Oxidized thioredoxin | cytosol | 1.17.4.2 | ERR2230123.contigs.RAST.CDS.1117 | -
NDPK6: Nucleoside-Diphosphate Kinase (ATP:dUDP) | ATP + dUDP <=> ADP + dUTP | cytosol | 2.7.4.6 | ERR2230123.contigs.RAST.CDS.2440 | -
NTD7: 5-Nucleotidase (AMP) | AMP + H2O => Adenosine + phosphate | cytosol | 3.1.3.5 | ERR2230123.contigs.RAST.CDS.1627 | -
NTD9: 5-Nucleotidase (GMP) | GMP + H2O => Guanosine + phosphate | cytosol | 3.1.3.5 | ERR2230123.contigs.RAST.CDS.1627 | -
GNNUC: Guanosine ribohydrolase | Guanosine + H2O => Guanine + D-ribose | cytosol | 3.2.2.1 | ERR2230123.contigs.RAST.CDS.748 | -
RNDR1: Ribonucleoside-Diphosphate Reductase (ADP) | ADP + Reduced thioredoxin => dADP + H2O + Oxidized thioredoxin | cytosol | 1.17.4.1 | ERR2230123.contigs.RAST.CDS.1390 and ERR2230123.contigs.RAST.CDS.1391 and (ERR2230123.contigs.RAST.CDS.1389 or ERR2230123.contigs.RAST.CDS.2305) | -
GK2: guanylate kinase (GMPdATP) | dATP + GMP <=> dADP + GDP | cytosol | 2.7.4.8 | ERR2230123.contigs.RAST.CDS.2468 or ERR2230123.contigs.RAST.CDS.2720 | -
NDPK8: Nucleoside-Diphosphate Kinase (ATP:dADP) | ATP + dADP <=> ADP + dATP | cytosol | 2.7.4.6 | ERR2230123.contigs.RAST.CDS.2440 | -
r0345: ATP:AMP Phosphotransferase Ec:2.7.4.11 | ATP + dAMP(2-) <=> ADP + dADP | cytosol | 2.7.4.11 | ERR2230123.contigs.RAST.CDS.303 | -
RNDR2: Ribonucleoside-Diphosphate Reductase (GDP) | GDP + Reduced thioredoxin => dGDP + H2O + Oxidized thioredoxin | cytosol | 1.17.4.1 | ERR2230123.contigs.RAST.CDS.1390 and (ERR2230123.contigs.RAST.CDS.2305 or ERR2230123.contigs.RAST.CDS.1389) and ERR2230123.contigs.RAST.CDS.1391 | -
DGK1: Deoxyguanylate Kinase (dGMP:ATP) | ATP + dGMP <=> ADP + dGDP | cytosol | 2.7.4.12, 2.7.4.13, 2.7.4.8 | ERR2230123.contigs.RAST.CDS.2468 or ERR2230123.contigs.RAST.CDS.2720 | -
NDPK5: Nucleoside-Diphosphate Kinase (ATP:dGDP) | ATP + dGDP <=> ADP + dGTP | cytosol | 2.7.4.6 | ERR2230123.contigs.RAST.CDS.2440 | -
RNDR4: Ribonucleoside-Diphosphate Reductase (UDP) | Reduced thioredoxin + UDP => dUDP + H2O + Oxidized thioredoxin | cytosol | 1.17.4.1 | ERR2230123.contigs.RAST.CDS.1390 and ERR2230123.contigs.RAST.CDS.1391 and (ERR2230123.contigs.RAST.CDS.1389 or ERR2230123.contigs.RAST.CDS.2305) | -
RNTR1: ribonucleoside-triphosphate reductase (ATP) | ATP + Reduced thioredoxin => dATP + H2O + Oxidized thioredoxin | cytosol | 1.17.4.2 | ERR2230123.contigs.RAST.CDS.1117 | -
RNTR2: ribonucleoside-triphosphate reductase (GTP) | GTP + Reduced thioredoxin => dGTP + H2O + Oxidized thioredoxin | cytosol | 1.17.4.2 | ERR2230123.contigs.RAST.CDS.1117 | -
TMDK1: Thymidine Kinase (ATP:Thymidine) | ATP + Thymidine => ADP + dTMP + H+ | cytosol | 2.7.1.145, 2.7.1.21 | ERR2230123.contigs.RAST.CDS.2683 | -
URIDK1: uridylate kinase (UMP) | ATP + UMP => ADP + UDP | cytosol | 2.7.4.22 | - | -
CYTDK3: ITPcytidine 5-phosphotransferase | Cytidine + ITP(3-) => CMP + H+ + IDP(3-) | cytosol | 2.7.4.14 | ERR2230123.contigs.RAST.CDS.2245 | -
NDPK9: Nucleoside-Diphosphate Kinase (ATP:IDP) | ATP + IDP(3-) <=> ADP + ITP(3-) | cytosol | 2.7.4.6 | ERR2230123.contigs.RAST.CDS.2440 | -
DADA: Deoxyadenosine Deaminase | 2-deoxyadenosine + H2O + H+ => Deoxyinosine + Ammonium | cytosol | 3.5.4.4 | ERR2230123.contigs.RAST.CDS.252 | -
DADNK: Deoxyadenosine Kinase | ATP + 2-deoxyadenosine => ADP + dAMP(2-) + H+ | cytosol | 2.7.1.145, 2.7.1.74, 2.7.1.76 | ERR2230123.contigs.RAST.CDS.707 and ERR2230123.contigs.RAST.CDS.707 | -
NTD6: 5-Nucleotidase (dAMP) | dAMP(2-) + H2O => 2-deoxyadenosine + phosphate | cytosol | 3.1.3.5, 3.1.3.89 | ERR2230123.contigs.RAST.CDS.1627 | -
NTD8: 5-Nucleotidase (dGMP) | dGMP + H2O => Deoxyguanosine + phosphate | cytosol | 3.1.3.5, 3.1.3.89 | ERR2230123.contigs.RAST.CDS.1627 | -
r0456: ATP:Deoxyguanosine 5-Phosphotransferase | ATP + Deoxyguanosine => ADP + dGMP + H+ | cytosol | 2.7.1.113 | ERR2230123.contigs.RAST.CDS.707 and ERR2230123.contigs.RAST.CDS.707 | -